Organism: Brassica oleracea
Source: MapMan bin assignment (PLAZA 5.0)

Genes assigned to this bin (3):
- BolC2t09901H
- BolC8t50808H
- BolC9t53122H

MapMan bin: Vesicle trafficking > exocytic trafficking > Exocyst complex > component SEC15
Identifier: 22.5.1.7
Parent bin: Vesicle trafficking > exocytic trafficking > Exocyst complex
